Organism: Cardinalis cardinalis. Proteins placed by automatic annotation (unreviewed entries).

Member: deoxyhypusine monooxygenase (EC 1.14.99.29). Genes: Dohh (CARCAR_R04196, A0A7K5MVM0)
  [eIF5A protein]-deoxyhypusine + AH2 + O2 = [eIF5A protein]-hypusine + A + H2O [RHEA:14101]

Pathway: eIF5A hypusination (protein modification) in Cardinalis cardinalis.
